Terpenoid backbone biosynthesis in unclassified Bacteroides (metagenomic species pangenome msp_0267)
Subsystem of Gut microbiome atlas model msp_0267, a genome-scale metabolic model of unclassified Bacteroides (metagenomic species pangenome msp_0267). It holds 16 reactions.
The model file names no subsystems; reactions are grouped by the subsystem or pathway that their identifiers have in BiGG, VMH, KEGG or MetaCyc, so a group may be only a fragment of its pathway.

1. (R)-Mevalonate:NAD+ oxidoreductase (CoA-acetylating), EC 1.1.1.88
   2 NAD + CoA + Mevalonic acid <=> 2 NADH + 2 H+ + HMG-CoA  (cytosol)

2. ATP:(R)-5-phosphomevalonate phosphotransferase, EC 2.7.4.2
   ATP + 5-phosphomevalonate <=> ADP + 5-diphosphomevalonate  (cytosol)

3. ATP:(R)-5-diphosphomevalonate carboxy-lyase (dehydrating), EC 4.1.1.33
   ATP + 5-diphosphomevalonate => ADP + Phosphate + CO2 + Isopentenyldiphosphate  (cytosol)

4. Isopentenyl-diphosphate delta3-delta2-isomerase, EC 5.3.3.2
   Isopentenyldiphosphate <=> DMAPP  (cytosol)

5. Dimethylallyl-diphosphate:isopentenyl-diphosphate, EC 2.5.1.1, 2.5.1.10, 2.5.1.29
   Isopentenyldiphosphate + DMAPP => PPi + Geranyldiphosphate  (cytosol)

6. Geranyl-diphosphate:isopentenyl-diphosphate geranyltrans-transferase, EC 2.5.1.1, 2.5.1.10, 2.5.1.29
   Isopentenyldiphosphate + Geranyldiphosphate => PPi + Farnesyldiphosphate  (cytosol)

7. trans,trans-Farnesyl-diphosphate:isopentenyl-diphosphate, EC 2.5.1.29
   Isopentenyldiphosphate + Farnesyldiphosphate => PPi + Geranylgeranyl diphosphate  (cytosol)

8. Hexaprenyl-pyrophosphate-synthase, EC 2.5.1.83
   3 Isopentenyldiphosphate + Farnesyldiphosphate => 3 PPi + all-trans-Hexaprenyl diphosphate  (cytosol)

9. di-trans,poly-cis-Decaprenyl-diphosphate:isopentenyl-diphosphate, EC 2.5.1.31
   7 Isopentenyldiphosphate + trans,trans,cis-Geranylgeranyl diphosphate => 7 PPi + Bactoprenyl diphosphate  (cytosol)

10. CTP: 2-C-Methyl-D-erythritol 4-phosphate cytidylyltransferase, EC 2.7.7.60
   CTP + 2-C-methyl-D-erythritol4-phosphate <=> PPi + 4--cytidine5-diphospho-2-C-methyl-D-erythritol  (cytosol)

11. ATP: 4-(Cytidine 5'-diphospho)-2-C-methyl-D-erythritol, EC 2.7.1.148
   ATP + 4--cytidine5-diphospho-2-C-methyl-D-erythritol <=> ADP + 2-phospho-4--cytidine5-diphospho-2-C-methyl-D-erythritol  (cytosol)

12. 2-Phospho-4-(cytidine 5'-diphospho)-2-C-methyl-D-erythritol, EC 4.6.1.12
   CMP + 2-C-methyl-D-erythritol2-4-cyclodiphosphate => 2-phospho-4--cytidine5-diphospho-2-C-methyl-D-erythritol  (cytosol)

13. 1-Deoxy-D-xylulose-5-phosphate isomeroreductase, EC 1.1.1.267
   NADP + 2-C-methyl-D-erythritol4-phosphate <=> NADPH + H+ + 1-deoxy-D-xylulose5-phosphate  (cytosol)

14. (E)-4-hydroxy-3-methylbut-2-en-1-yl-diphosphate:oxidized ferredoxinoxidoreductase (hydrating), EC 1.17.7.1
   2-C-methyl-D-erythritol2-4-cyclodiphosphate + 2 Reducedferredoxin <=> H2O + 1-Hydroxy-2-methyl-2-butenyl 4-diphosphate + 2 Oxidizedferredoxin  (cytosol)

15. isopentenyl-diphosphate:NAD(P)+ oxidoreductase, EC 1.17.1.2
   NADPH + H+ + 1-Hydroxy-2-methyl-2-butenyl 4-diphosphate => H2O + NADP + Isopentenyldiphosphate  (cytosol)

16. 1-hydroxy-2-methyl-2-(E)-butenyl 4-diphosphate reductase (dmpp), EC 1.17.1.2
   NADH + H+ + 1-Hydroxy-2-methyl-2-butenyl 4-diphosphate => H2O + NAD + DMAPP  (cytosol)